A KEGG organism pathway
Organism: Vulpes lagopus (Arctic fox) (Eukaryotes > Animals > Mammals > Carnivora)
The steps and any description are KEGG's general ones. This genome's genes are matched to them by orthology.

Reaction sequence 1
Step 1: Dolichyl phosphate D-mannose + [Protein]-L-serine => (Man)1 (Ser/Thr)1. Dolichyl phosphate D-mannose + [Protein]-L-serine <=> Dolichyl phosphate + G13027 (R07620, EC 2.4.1.109). Catalysed by dolichyl-phosphate-mannose-protein mannosyltransferase: POMT1 (121473366), POMT2 (121493240).
Step 2: (Man)1 (Ser/Thr)1 => (GlcNAc)1 (Man)1 (Ser/Thr)1. UDP-N-acetyl-D-glucosamine + G13027 <=> UDP + G13087 (R11407, EC 2.4.1.312). Catalysed by protein O-mannose beta-1,4-N-acetylglucosaminyltransferase: POMGNT2 (121478945).
Step 3: (GlcNAc)1 (Man)1 (Ser/Thr)1 => O-mannose core M3. G13087 + UDP-N-acetyl-D-galactosamine <=> O-mannose core M3 + UDP (R12292, EC 2.4.1.313). Catalysed by beta-1,3-N-acetylgalactosaminyltransferase 2: B3GALNT2 (121488125).
Step 4: O-mannose core M3 => Phospho-core M3. O-mannose core M3 + ATP <=> Phospho-core M3 + ADP (R12293, EC 2.7.1.183). Catalysed by glycoprotein-mannosyl O6-kinase: POMK (121489599).
Step 5: New starting compound: CTP + D-Ribitol 5-phosphate => CDP-ribitol. CTP + D-Ribitol 5-phosphate <=> Diphosphate + CDP-ribitol (R02921, EC 2.7.7.40). Catalysed by D-ribitol-5-phosphate cytidylyltransferase: CRPPA (121475093).
Step 6: CDP-ribitol + Phospho-core M3 => (GalNAc)1 (GlcNAc)1 (Man)1 (Rib-ol)1 (P)2 (Ser/Thr)1. Phospho-core M3 + CDP-ribitol <=> G13093 + CMP (R12294, EC 2.7.8.-). Catalysed by fukutin: FKTN (121495426).
Step 7: (GalNAc)1 (GlcNAc)1 (Man)1 (Rib-ol)1 (P)2 (Ser/Thr)1 => (GalNAc)1 (GlcNAc)1 (Man)1 (Rib-ol)2 (P)3 (Ser/Thr)1. G13093 + CDP-ribitol <=> G13094 + CMP (R12295, EC 2.7.8.-). Catalysed by fukutin-related protein: FKRP (121484029).
Step 8: (GalNAc)1 (GlcNAc)1 (Man)1 (Rib-ol)2 (P)3 (Ser/Thr)1 => (GalNAc)1 (GlcNAc)1 (Man)1 (Rib-ol)2 (Xyl)1 (P)3 (Ser/Thr)1. UDP-D-xylose + G13094 <=> UDP + G13095 (R12244, EC 2.4.2.61). Catalysed by alpha-dystroglycan beta1,4-xylosyltransferase: RXYLT1 (121492180).
Step 9: (GalNAc)1 (GlcNAc)1 (Man)1 (Rib-ol)2 (Xyl)1 (P)3 (Ser/Thr)1 => (GalNAc)1 (GlcA)1 (GlcNAc)1 (Man)1 (Rib-ol)2 (Xyl)1 (P)3 (Ser/Thr)1. G13095 + UDP-D-glucuronate <=> G13096 + UDP (R12296, EC 2.4.1.-). Catalysed by beta-1,4-glucuronyltransferase 1: B4GAT1 (121471470).
Step 10: (GalNAc)1 (GlcA)1 (GlcNAc)1 (Man)1 (Rib-ol)2 (Xyl)1 (P)3 (Ser/Thr)1 => (GalNAc)1 (GlcA)1 (GlcNAc)1 (Man)1 (Rib-ol)2 (Xyl)2 (P)3 (Ser/Thr)1. G13096 + UDP-D-xylose <=> G13097 + UDP (R12297, EC 2.4.2.-). Catalysed by glycosyltransferase-like protein LARGE: LARGE2 (121472180), LARGE1 (121491209).
Step 11: (GalNAc)1 (GlcA)1 (GlcNAc)1 (Man)1 (Rib-ol)2 (Xyl)2 (P)3 (Ser/Thr)1 => (GalNAc)1 (GlcA)2 (GlcNAc)1 (Man)1 (Rib-ol)2 (Xyl)2 (P)3 (Ser/Thr)1. G13097 + UDP-D-glucuronate <=> G13098 + UDP (R12298, EC 2.4.1.-). Catalysed by glycosyltransferase-like protein LARGE: LARGE2, LARGE1.

Further reactions
  (Man)1 (Ser/Thr)1 => (GlcNAc)1 (Man)1 (Ser/Thr)1. UDP-N-acetyl-D-glucosamine + G13027 <=> UDP + G13026 (R07619, EC 2.4.1.-). Catalysed by beta-1,2-N-acetylglucosaminyltransferase: POMGNT1 (121481515).
  (GlcNAc)1 (Man)1 (Ser/Thr)1 => (GlcNAc)2 (Man)1 (Ser/Thr)1. UDP-N-acetyl-D-glucosamine + G13026 <=> UDP + G13028 (R07621, EC 2.4.1.-). Catalysed by mannosyl alpha-1,6-glycoprotein beta-1,6-N-acetyl-glucosaminyltransferase, isozyme B: MGAT5B (121473753).

Other genes on the map
  B3GAT1 (121500454): galactosylgalactosylxylosylprotein 3-beta-glucuronosyltransferase 1 isoform X1 [K00735; EC 2.4.1.135]
  ST3GAL3 (121481113): CMP-N-acetylneuraminate-beta-1,4-galactoside alpha-2,3-sialyltransferase isoform X1 [K00781; EC 2.4.3.6]
  FUT9 (121473948): 4-galactosyl-N-acetylglucosaminide 3-alpha-L-fucosyltransferase 9 [K03663; EC 2.4.1.152]
  FUT4 (121476209): galactoside alpha-1,3-fucosyltransferase 4 [K07632; EC 2.4.1.-]
  B4GALT1 (121494980): beta-1,4-galactosyltransferase 1 [K07966; EC 2.4.1.22, 2.4.1.90, 2.4.1.38, 2.4.1.-]
  B4GALT2 (121481279): beta-1,4-galactosyltransferase 2 isoform X1 [K07967; EC 2.4.1.22, 2.4.1.90, 2.4.1.38, 2.4.1.-]
  B4GALT3 (121472037): beta-1,4-galactosyltransferase 3 [K07968; EC 2.4.1.90, 2.4.1.38, 2.4.1.-]
  121478852: beta-1,4-galactosyltransferase 3-like [K07968; EC 2.4.1.90, 2.4.1.38, 2.4.1.-]
  CHST10 (121491644): carbohydrate 3-sulfotransferase 10 [K09674; EC 2.8.2.-]
  B3GAT2 (121484206): galactosylgalactosylxylosylprotein 3-beta-glucuronosyltransferase 2 [K10157; EC 2.4.1.135]

Name of this pathway: Mannose type O-glycan biosynthesis - Vulpes lagopus (Arctic fox)
KEGG pathway vlg00515
Class: Metabolism > Glycan biosynthesis and metabolism

Modules complete in this genome
  O-glycan biosynthesis, mannose type (core M3) (M00872)
